# Sulfur relay system - Abyssogena phaseoliformis symbiont
KEGG pathway aphf04122
Organism: Abyssogena phaseoliformis symbiont (Prokaryotes > Bacteria > other Gammaproteobacteria > unclassified Gammaproteobacteria)
Derived from the reference map by orthology, which does not show that the pathway is active here.
Class: Genetic Information Processing > Folding, sorting and degradation

Ubiquitin and ubiquitin-like proteins (Ubls) are signalling messengers that control many cellular functions, such as cell proliferation, apoptosis, and DNA repair. It is suggested that Ub-protein modification evolved from prokaryotic sulfurtransfer systems. Molybdenum cofactor (Moco) and thiamin are sulfur-containing cofactors whose biosynthesis includes a key sulfur transfer step that uses unique sulfur carrier proteins, MoaD and ThiS. Ubiquitin, MoaD, and ThiS are all structurally related proteins whose C-termini are activated through adenylation by homologous E1-like enzymes. s2T biosynthesis may share similar chemistry with Moco and thiamin synthesis. In Saccharomyces cerevisiae, Urm1 and Uba4 function as part of a ubl protein conjugation system, though they have sequence homology to bacterial sulfur-transfer enzymes and the ability to function in sulfur transfer.

Interactions and regulation (reference wiring, genes placed by orthology)
* iscS activates CVPH_0133 [tusA]/CVPH_0737 [tusA].
* CVPH_0133 [tusA]/CVPH_0737 [tusA] activates dsrE.
* dsrE activates dsrF and CVPH_0562 [tusE].
* CVPH_0562 [tusE] activates mnmA/CVPH_1085 [mnmA] by binding.
* moaD binds moeB.
* moaD activates moaE.
* iscS activates moeB.
* dsrH activates dsrF.

Genes
* iscS (CVPH_0619): cysteine desulfurase [K04487; EC 2.8.1.7]
* CVPH_0133: tRNA 2-thiouridine synthesizing protein A [K04085; EC 2.8.1.-]
* CVPH_0737: tRNA 2-thiouridine synthesizing protein A [K04085; EC 2.8.1.-]
* dsrH (CVPH_1067): intracellular sulfur oxidation protein DsrH [K07237]
* dsrF (CVPH_1068): intracellular sulfur oxidation protein DsrF [K07236]
* dsrE (CVPH_1069): intracellular sulfur oxidation protein DsrE [K07235; EC 2.8.1.-]
* CVPH_0562: tRNA 2-thiouridine synthesizing protein E [K11179; EC 2.8.1.-]
* mnmA (CVPH_0895): tRNA (5-methylaminomethyl-2-thiouridylate)-methyltransferase [K00566; EC 2.8.1.13]
* CVPH_1085: conserved hypothetical protein [K00566; EC 2.8.1.13]
* moaE (CVPH_0825): molybdenum cofactor biosynthesis protein E [K03635; EC 2.8.1.12]
* moaA (CVPH_0829): molybdenum cofactor biosynthesis protein A [K03639; EC 4.1.99.22]
* moaD (CVPH_0830): molybdenum cofactor biosynthesis protein D [K03636]
* moeB (CVPH_0544): molybdopterin biosynthesis protein MoeB [K21029; EC 2.7.7.80]
* moaC (CVPH_0828): molybdenum cofactor biosynthesis protein C [K03637; EC 4.6.1.17]
* mogA (CVPH_0840): molybdopterin biosynthesis protein Mog [K03831; EC 2.7.7.75]
* thiS (CVPH_1084): thiamine biosynthesis protein ThiS [K03154]
